# Protein modification > phosphorylation > CMGC protein kinase superfamily > CDK protein kinase families > protein kinase (CDKG)

Organism: Capsicum annuum
Source: MapMan bin assignment (PLAZA 5.0)

Genes assigned to this bin (1):
- CAN.G70.12

Identifier: 18.4.3.1.7
Parent bin: Protein modification > phosphorylation > CMGC protein kinase superfamily > CDK protein kinase families
